Organism: Mus musculus (translated from human by orthology)
Evidence: text mining, prediction, high-throughput screens or automatic expansion of pathway diagrams; not curated as such by hand

Text-mined or predicted regulation:
Transcription factors without a cited paper, each regulates transcription of [this gene product]: Ctcf [PAZAR, DoRothEA confidence D]; Egr1 [JASPAR, PAZAR, DoRothEA confidence C]

Target: Ggn
Identifier: Q80WJ1
Protein name: Gametogenetin